Organism: Pseudomonas kuykendallii. Proteins placed by automatic annotation (unreviewed entries).

Sub-pathway: L-glutamate and succinate from L-arginine
Step 2 of 5: N-succinylarginine dihydrolase (EC 3.5.3.23). Genes: astB (SAMN05216287_3152, A0A1H3C9T5)
  N(2)-succinyl-L-arginine + 2 H2O + 2 H(+) = N(2)-succinyl-L-ornithine + 2 NH4(+) + CO2 [RHEA:19533]
Step 4 of 5: succinylglutamate-semialdehyde dehydrogenase (EC 1.2.1.71). Genes: astD (SAMN05216287_3153, A0A1H3C8M4)
  N-succinyl-L-glutamate 5-semialdehyde + NAD(+) + H2O = N-succinyl-L-glutamate + NADH + 2 H(+) [RHEA:10812]
Step 5 of 5: succinylglutamate desuccinylase (EC 3.5.1.96). Genes: astE (SAMN05216287_3150, A0A1H3C9M4)
  N-succinyl-L-glutamate + H2O = L-glutamate + succinate [RHEA:15169]

Pathway: L-arginine degradation via AST pathway (amino-acid degradation) in Pseudomonas kuykendallii.
